One subsystem of AGORA2 Corynebacterium pseudodiphtheriticum ERR2221235, a genome-scale metabolic model of Corynebacterium pseudodiphtheriticum ERR2221235, version 2.01: 44 reactions and 17 genes.

1. CDP-glycerol polyglycerophosphate glycerophosphotransferase
   N-Acetyl-beta-D-mannosaminyl-1,4-N-acetyl-D- glucosaminyldiphosphoundecaprenol + 45 CDPglycerol <=> 45 CMP + 45 proton + Prenol-45n teichoic acid  (cytosol)

2. D-alanine-polyphosphoribitol ligase
   45 D-alanine + 45 ATP + Prenol-45n teichoic acid => 45 AMP + 45 Water + 45 Diphosphate + Prenol-45n teichoic acid-alanine substituted  (cytosol)

3. Teichoic acid D-alanine substituted export
   Peptidoglycan polymer (n-1 subunits) + Prenol-45n teichoic acid-alanine substituted <=> glycerol teichoic acid (n=45), linked, D-ala substituted + Undecaprenyl phosphate  (cytosol)

4. UDP-N-acetylglucosamine:undecaprenylphosphate N-acetylglucosamine -1-phosphate transferase, EC 2.7.8.33
   UDP-N-acetyl-alpha-D-glucosamine(2-) + Undecaprenyl phosphate => UMP + Undecaprenyl diphospho N-acetyl-glucosamine  (cytosol)
   Genes: ERR2221235.contigs.RAST.CDS.1880

5. Minor teichoic acid synthesis (n=30)
   Water + 30 UDP-N-acetyl-D-galactosamine(2-) + 30 UDPglucose <=> minor teichoic acid (acetylgalactosamine glucose phosphate, n=30) + 30 UDP + 30 UMP  (cytosol)

6. phospho-N-acetylmuramoyl-pentapeptide-transferase (gamma-glutamate), EC 2.7.8.13
   UDP-N-acetylmuramoyl-L-alanyl-gamma-D-glutamyl-L-lysyl-D-alanyl-D-alanine + Undecaprenyl phosphate => Undecaprenyl-diphospho-N-acetylmuramoyl-L-alanyl-gamma-D-glutamyl-L-lysyl-D-alanyl-D-alanine + UMP  (cytosol)
   Genes: ERR2221235.contigs.RAST.CDS.953

7. UDP-N-acetylglucosamine-N-acetylmuramyl-(pentapeptide)pyrophosphoryl-undecaprenol N-acetylglucosamine transferase, EC 2.4.1.227
   Undecaprenyl-diphospho-N-acetylmuramoyl-L-alanyl-gamma-D-glutamyl-L-lysyl-D-alanyl-D-alanine + UDP-N-acetyl-alpha-D-glucosamine(2-) => proton + Undecaprenyl-diphospho-N-acetylmuramoyl-(N-acetylglucosamine)-L-alanyl-gamma-D-glutamyl-L-lysyl-D-alanyl-D-alanine + UDP  (cytosol)
   Genes: ERR2221235.contigs.RAST.CDS.950

8. glutamine synthetase (uaaGgla), EC 6.3.1.2
   ATP + Ammonium + Undecaprenyl-diphospho-N-acetylmuramoyl-(N-acetylglucosamine)-L-alanyl-gamma-D-glutamyl-L-lysyl-D-alanyl-D-alanine => ADP + proton + hydrogenphosphate + Undecaprenyl-diphospho-N-acetylmuramoyl-(N-acetylglucosamine)-L-alanyl-D-isoglutaminyl-L-lysyl-D-alanyl-D-alanine  (cytosol)
   Genes: ERR2221235.contigs.RAST.CDS.2009 or ERR2221235.contigs.RAST.CDS.1958 or ERR2221235.contigs.RAST.CDS.102

9. phospho-N-acetylmuramoyl-pentapeptide-transferase (meso-2,6-diaminopimelate), EC 2.7.8.13
   Undecaprenyl phosphate + UDP-N-acetylmuramoyl-L-alanyl-D-glutamyl-meso-2,6-diaminopimeloyl-D-alanyl-D-alanine => Undecaprenyl-diphospho-N-acetylmuramoyl-L-alanyl-D-glutamyl-meso-2,6-diaminopimeloyl-D-alanyl-D-alanine + UMP  (cytosol)
   Genes: ERR2221235.contigs.RAST.CDS.953

10. UDP-N-acetylglucosamine-N-acetylmuramyl-(pentapeptide)pyrophosphoryl-undecaprenol N-acetylglucosamine transferase, EC 2.4.1.227
   UDP-N-acetyl-alpha-D-glucosamine(2-) + Undecaprenyl-diphospho-N-acetylmuramoyl-L-alanyl-D-glutamyl-meso-2,6-diaminopimeloyl-D-alanyl-D-alanine => proton + Undecaprenyl-diphospho-N-acetylmuramoyl-(N-acetylglucosamine)-L-ala-D-glu-meso-2,6-diaminopimeloyl-D-ala-D-ala + UDP  (cytosol)
   Genes: ERR2221235.contigs.RAST.CDS.950

11. glutamine synthetase (uaagmda), EC 6.3.1.2
   ATP + Ammonium + Undecaprenyl-diphospho-N-acetylmuramoyl-(N-acetylglucosamine)-L-ala-D-glu-meso-2,6-diaminopimeloyl-D-ala-D-ala => ADP + proton + hydrogenphosphate + Undecaprenyl-diphospho-N-acetylmuramoyl-(N-acetylglucosamine)-L-alanyl-D-glutaminyl-meso-2,6-diaminopimeloyl-D-alanyl-D-alanine  (cytosol)
   Genes: ERR2221235.contigs.RAST.CDS.102 or ERR2221235.contigs.RAST.CDS.1958 or ERR2221235.contigs.RAST.CDS.2009

12. Peptidoglycan subunit synthesis
   Peptidoglycan polymer (n-1 subunits) + proton + Undecaprenyl-diphospho-N-acetylmuramoyl-(N-acetylglucosamine)-L-ala-D-glu-meso-2,6-diaminopimeloyl-D-ala-D-ala => Peptidoglycan polymer (n subunits) + Carbon dioxide + Undecaprenyl diphosphate  (cytosol)
   Genes: ERR2221235.contigs.RAST.CDS.446 or ERR2221235.contigs.RAST.CDS.1724

13. undecaprenyl-diphosphatase, EC 3.6.1.27
   Water + Undecaprenyl diphosphate => proton + hydrogenphosphate + Undecaprenyl phosphate  (cytosol)
   Genes: ERR2221235.contigs.RAST.CDS.2068

14. Teichoic acid glucose substituted export
   Peptidoglycan polymer (n-1 subunits) + Prenol-45n teichoic acid-glucose substituted <=> glycerol teichoic acid (n=45), linked, glucose substituted + Undecaprenyl phosphate  (cytosol)

15. Teichoic acid unsubstituted export
   Peptidoglycan polymer (n-1 subunits) + Prenol-45n teichoic acid <=> glycerol teichoic acid (n=45), linked, unsubstituted + Undecaprenyl phosphate  (cytosol)

16. Polyglycerol-phosphate alpha-glucosyltransferase
   Prenol-45n teichoic acid + 45 UDPglucose <=> 45 proton + Prenol-45n teichoic acid-glucose substituted + 45 UDP  (cytosol)
   Genes: ERR2221235.contigs.RAST.CDS.1003

17. glucosamine-1-phosphate N-acetyltransferase, EC 2.3.1.157
   Acetyl-CoA + D-Glucosamine 1-phosphate => N-Acetyl-D-glucosamine 1-phosphate + Coenzyme A + proton  (cytosol)
   Genes: ERR2221235.contigs.RAST.CDS.2004 and ERR2221235.contigs.RAST.CDS.2004

18. glutamine synthetase (uaaAgld), EC 6.3.1.2
   ATP + Ammonium + Undecaprenyl-diphospho-N-acetylmuramoyl-(N-acetylglucosamine)-L-alanyl-D-glutamyl-L-lysyl-D-alanyl-D-alanine => ADP + proton + hydrogenphosphate + Undecaprenyl-diphospho-N-acetylmuramoyl-(N-acetylglucosamine)-L-alanyl-D-glutaminyl-L-lysyl-D-alanyl-D-alanine  (cytosol)
   Genes: ERR2221235.contigs.RAST.CDS.102 or ERR2221235.contigs.RAST.CDS.1958 or ERR2221235.contigs.RAST.CDS.2009

19. phosphoglucosamine mutase, EC 5.4.2.10
   D-Glucosamine 1-phosphate <=> D-Glucosamine 6-phosphate  (cytosol)
   Genes: ERR2221235.contigs.RAST.CDS.833

20. DTDP-4-Dehydrorhamnose 3, 5-Epimerase, EC 5.1.3.13
   dTDP-4-dehydro-6-deoxy-alpha-D-glucose(2-) => dTDP-4-dehydro-6-deoxy-L-mannose(2-)  (cytosol)
   Genes: ERR2221235.contigs.RAST.CDS.491

21. Myristoyl-lipoteichoic acid synthesis n=24 linked glucose substituted
   Myristoyllipoteichoic acid (n=24), linked, unsubstituted + 24 UDPglucose <=> 24 proton + Myristoyllipoteichoic acid (n=24), linked, glucose substituted + 24 UDP  (cytosol)
   Genes: ERR2221235.contigs.RAST.CDS.1003

22. Palmitoyl-lipoteichoic acid synthesis n=24 linked glucose substituted
   Palmitoyllipoteichoic acid (n=24), linked, unsubstituted + 24 UDPglucose <=> 24 proton + Palmitoyllipoteichoic acid (n=24), linked, glucose substituted + 24 UDP  (cytosol)
   Genes: ERR2221235.contigs.RAST.CDS.1003

23. Stearoyl-lipoteichoic acsd synthesis n=24 linked glucose substituted
   Stearoyllipoteichoic acid (n=24), linked, unsubstituted + 24 UDPglucose <=> 24 proton + Stearoyllipoteichoic acid (n=24), linked, glucose substituted + 24 UDP  (cytosol)
   Genes: ERR2221235.contigs.RAST.CDS.1003

24. Anteisopentadecanoyl-lipoteichoic acid synthesis n=24 linked glucose substituted
   Anteisopentadecanoyllipoteichoic acid (n=24), linked, unsubstituted + 24 UDPglucose <=> Anteisopentadecanoyllipoteichoic acid (n=24), linked, glucose substituted + 24 proton + 24 UDP  (cytosol)
   Genes: ERR2221235.contigs.RAST.CDS.1003

25. Anteisoheptadecanoyl-lipoteichoic acid synthesis n=24 linked glucose substituted
   Anteisoheptadecanoyllipoteichoic acid (n=24), linked, unsubstituted + 24 UDPglucose <=> Anteisoheptadecanoyllipoteichoic acid (n=24), linked, glucose substituted + 24 proton + 24 UDP  (cytosol)
   Genes: ERR2221235.contigs.RAST.CDS.1003

26. Isotetradecanoyl-lipoteichoic acid synthesis n=24 linked glucose substituted
   Isotetradecanoyllipoteichoic acid (n=24), linked, unsubstituted + 24 UDPglucose <=> 24 proton + Isotetradecanoyllipoteichoic acid (n=24), linked, glucose substituted + 24 UDP  (cytosol)
   Genes: ERR2221235.contigs.RAST.CDS.1003

27. Isopentadecanoyl-lipoteichoic acid synthesis n=24 linked glucose substituted
   Isopentadecanoyllipoteichoic acid (n=24), linked, unsubstituted + 24 UDPglucose <=> 24 proton + Isopentadecanoyllipoteichoic acid (n=24), linked, glucose substituted + 24 UDP  (cytosol)
   Genes: ERR2221235.contigs.RAST.CDS.1003

28. Isohexadecanoyl-lipoteichoic acid synthesis n=24 linked glucose substituted
   Isohexadecanoyllipoteichoic acid (n=24), linked, unsubstituted + 24 UDPglucose <=> 24 proton + Isohexadecanoyllipoteichoic acid (n=24), linked, glucose substituted + 24 UDP  (cytosol)
   Genes: ERR2221235.contigs.RAST.CDS.1003

29. Isoheptadecanoyl-lipoteichoic acid synthesis n=24 linked glucose substituted
   Isoheptadecanoyllipoteichoic acid (n=24), linked, unsubstituted + 24 UDPglucose <=> 24 proton + Isoheptadecanoyllipoteichoic acid (n=24), linked, glucose substituted + 24 UDP  (cytosol)
   Genes: ERR2221235.contigs.RAST.CDS.1003

30. myristoyl-lipoteichoic acid synthesis (n=24), linked, N-acetylglucosamine substituted, EC 2.7.8.-
   Myristoyllipoteichoic acid (n=24), linked, unsubstituted + 24 UDP-N-acetyl-alpha-D-glucosamine(2-) <=> 24 proton + Myristoyllipoteichoic acid (n=24), linked, N-acetyl-D-glucosamine + 24 UDP  (cytosol)
   Genes: ERR2221235.contigs.RAST.CDS.1880

31. palmitoyl-lipoteichoic acid synthesis (n=24), linked, N-acetylglucosamine substituted, EC 2.7.8.-
   Palmitoyllipoteichoic acid (n=24), linked, unsubstituted + 24 UDP-N-acetyl-alpha-D-glucosamine(2-) <=> 24 proton + Palmitoyllipoteichoic acid (n=24), linked, N-acetyl-D-glucosamine + 24 UDP  (cytosol)
   Genes: ERR2221235.contigs.RAST.CDS.1880

32. stearoyl-lipoteichoic acid synthesis (n=24), linked, N-acetylglucosamine substituted, EC 2.7.8.-
   Stearoyllipoteichoic acid (n=24), linked, unsubstituted + 24 UDP-N-acetyl-alpha-D-glucosamine(2-) <=> 24 proton + Stearoyllipoteichoic acid (n=24), linked, N-acetyl-D-glucosamine + 24 UDP  (cytosol)
   Genes: ERR2221235.contigs.RAST.CDS.1880

33. anteisopentadecanoyl-lipoteichoic acid synthesis (n=24), linked, N-acetylglucosamine substituted, EC 2.7.8.-
   Anteisopentadecanoyllipoteichoic acid (n=24), linked, unsubstituted + 24 UDP-N-acetyl-alpha-D-glucosamine(2-) <=> Anteisopentadecanoyllipoteichoic acid (n=24), linked, N-acetyl-D-glucosamine + 24 proton + 24 UDP  (cytosol)
   Genes: ERR2221235.contigs.RAST.CDS.1880

34. anteisoheptadecanoyl-lipoteichoic acid synthesis (n=24), linked, N-acetylglucosamine substituted, EC 2.7.8.-
   Anteisoheptadecanoyllipoteichoic acid (n=24), linked, unsubstituted + 24 UDP-N-acetyl-alpha-D-glucosamine(2-) <=> Anteisoheptadecanoyllipoteichoic acid (n=24), linked, N-acetyl-D-glucosamine + 24 proton + 24 UDP  (cytosol)
   Genes: ERR2221235.contigs.RAST.CDS.1880

35. isotetradecanoyl-lipoteichoic acid synthesis (n=24), linked, N-acetylglucosamine substituted, EC 2.7.8.-
   Isotetradecanoyllipoteichoic acid (n=24), linked, unsubstituted + 24 UDP-N-acetyl-alpha-D-glucosamine(2-) <=> 24 proton + Isotetradecanoyllipoteichoic acid (n=24), linked, N-acetyl-D-glucosamine + 24 UDP  (cytosol)
   Genes: ERR2221235.contigs.RAST.CDS.1880

36. isopentadecanoyl-lipoteichoic acid synthesis (n=24), linked, N-acetylglucosamine substituted, EC 2.7.8.-
   Isopentadecanoyllipoteichoic acid (n=24), linked, unsubstituted + 24 UDP-N-acetyl-alpha-D-glucosamine(2-) <=> 24 proton + Isopentadecanoyllipoteichoic acid (n=24), linked, N-acetyl-D-glucosamine + 24 UDP  (cytosol)
   Genes: ERR2221235.contigs.RAST.CDS.1880

37. isohexadecanoyl-lipoteichoic acid synthesis (n=24), linked, N-acetylglucosamine substituted, EC 2.7.8.-
   Isohexadecanoyllipoteichoic acid (n=24), linked, unsubstituted + 24 UDP-N-acetyl-alpha-D-glucosamine(2-) <=> 24 proton + Isohexadecanoyllipoteichoic acid (n=24), linked, N-acetyl-D-glucosamine + 24 UDP  (cytosol)
   Genes: ERR2221235.contigs.RAST.CDS.1880

38. isoheptadecanoyl-lipoteichoic acid synthesis (n=24), linked, N-acetylglucosamine substituted, EC 2.7.8.-
   Isoheptadecanoyllipoteichoic acid (n=24), linked, unsubstituted + 24 UDP-N-acetyl-alpha-D-glucosamine(2-) <=> 24 proton + Isoheptadecanoyllipoteichoic acid (n=24), linked, N-acetyl-D-glucosamine + 24 UDP  (cytosol)
   Genes: ERR2221235.contigs.RAST.CDS.1880

39. UDP-N-acetylenolpyruvoylglucosamine reductase, EC 1.1.1.158
   proton + Nicotinamide adenine dinucleotide phosphate - reduced + UDP-N-acetyl-3-O-(1-carboxyvinyl)-D-glucosamine => Nicotinamide adenine dinucleotide phosphate + UDP-N-acetylmuramate  (cytosol)
   Genes: ERR2221235.contigs.RAST.CDS.507

40. UDP-N-acetylmuramoyl-L-alanine synthetase, EC 6.3.2.8
   L-alanine + ATP + UDP-N-acetylmuramate => ADP + proton + hydrogenphosphate + UDP-N-acetylmuramoyl-L-alanine  (cytosol)
   Genes: ERR2221235.contigs.RAST.CDS.949

41. UDP-N-acetylmuramoyl-L-alanyl-D-glutamate synthetase, EC 6.3.2.9
   ATP + D-Glutamate + UDP-N-acetylmuramoyl-L-alanine => ADP + proton + hydrogenphosphate + UDP-N-acetylmuramoyl-L-alanyl-D-glutamate  (cytosol)
   Genes: ERR2221235.contigs.RAST.CDS.952

42. UDP-N-acetylmuramoyl-L-alanyl-D-glutamyl-meso-2,6-diaminopimelate synthetase, EC 6.3.2.13
   meso-2,6-Diaminoheptanedioate + ATP + UDP-N-acetylmuramoyl-L-alanyl-D-glutamate => ADP + proton + hydrogenphosphate + UDP-N-acetylmuramoyl-L-alanyl-D-gamma-glutamyl-meso-2,6-diaminopimelate  (cytosol)
   Genes: ERR2221235.contigs.RAST.CDS.955

43. UDP-N-acetylmuramoyl-L-alanyl-D-glutamyl-meso-2,6-diaminopimeloyl-D-alanyl-D-alanine synthetase, EC 6.3.2.15
   D-Alanyl-D-alanine + ATP + UDP-N-acetylmuramoyl-L-alanyl-D-gamma-glutamyl-meso-2,6-diaminopimelate => ADP + proton + hydrogenphosphate + UDP-N-acetylmuramoyl-L-alanyl-D-glutamyl-meso-2,6-diaminopimeloyl-D-alanyl-D-alanine  (cytosol)

44. undecaprenyl-diphosphate synthase
   all trans Decaprenyl diphosphate + Isopentenyl diphosphate => Diphosphate + Undecaprenyl diphosphate  (cytosol)

Subsystem: Cell wall biosynthesis